(S)-3-hydroxy-3-methylglutaryl-CoA degradation in Dothidotthia symphoricarpi CBS 119687

Class: Metabolic intermediate metabolism. Proteins placed by automatic annotation (unreviewed entries).

Sub-pathway: acetoacetate from (S)-3-hydroxy-3-methylglutaryl-CoA
Step 1 of 1: hydroxymethylglutaryl-CoA lyase (EC 4.1.3.4). Genes: P153DRAFT_421914 (A0A6A6AG00)
  (3S)-3-hydroxy-3-methylglutaryl-CoA = acetoacetate + acetyl-CoA [RHEA:24404]
